# Terpenoid backbone biosynthesis - Nocardia iowensis
KEGG pathway nie00900
Organism: Nocardia iowensis (Prokaryotes > Bacteria > Actinomycetota > Nocardia)
The steps and any description are KEGG's general ones. This genome's genes are matched to them by orthology.
Class: Metabolism > Metabolism of terpenoids and polyketides

## C5 isoprenoid biosynthesis, non-mevalonate pathway (module M00096, complete in this genome)
1. D-Glyceraldehyde 3-phosphate + Pyruvate <=> 1-Deoxy-D-xylulose 5-phosphate. Pyruvate + D-Glyceraldehyde 3-phosphate <=> 1-Deoxy-D-xylulose 5-phosphate + CO2 (R05636, EC 2.2.1.7). Catalysed by 1-deoxy-D-xylulose-5-phosphate synthase: dxs (KV110_28475).
2. 1-Deoxy-D-xylulose 5-phosphate => 2-C-Methyl-D-erythritol 4-phosphate. 2-C-Methyl-D-erythritol 4-phosphate + NADP+ <=> 1-Deoxy-D-xylulose 5-phosphate + NADPH + H+ (R05688, EC 1.1.1.267). Catalysed by 1-deoxy-D-xylulose-5-phosphate reductoisomerase: dxr (KV110_29850).
3. 2-C-Methyl-D-erythritol 4-phosphate => 4-(Cytidine 5'-diphospho)-2-C-methyl-D-erythritol. 2-C-Methyl-D-erythritol 4-phosphate + CTP <=> 4-(Cytidine 5'-diphospho)-2-C-methyl-D-erythritol + Diphosphate (R05633, EC 2.7.7.60). Catalysed by 2-C-methyl-D-erythritol 4-phosphate cytidylyltransferase: ispD (KV110_02845).
4. 4-(Cytidine 5'-diphospho)-2-C-methyl-D-erythritol => 2-Phospho-4-(cytidine 5'-diphospho)-2-C-methyl-D-erythritol. 4-(Cytidine 5'-diphospho)-2-C-methyl-D-erythritol + ATP <=> 2-Phospho-4-(cytidine 5'-diphospho)-2-C-methyl-D-erythritol + ADP (R05634, EC 2.7.1.148). Catalysed by 4-diphosphocytidyl-2-C-methyl-D-erythritol kinase: KV110_36325.
5. 2-Phospho-4-(cytidine 5'-diphospho)-2-C-methyl-D-erythritol => 2-C-Methyl-D-erythritol 2,4-cyclodiphosphate. 2-Phospho-4-(cytidine 5'-diphospho)-2-C-methyl-D-erythritol <=> 2-C-Methyl-D-erythritol 2,4-cyclodiphosphate + CMP (R05637, EC 4.6.1.12). Catalysed by 2-C-methyl-D-erythritol 2,4-cyclodiphosphate synthase: ispF (KV110_02850).
6. 2-C-Methyl-D-erythritol 2,4-cyclodiphosphate => 1-Hydroxy-2-methyl-2-butenyl 4-diphosphate. 2-C-Methyl-D-erythritol 2,4-cyclodiphosphate + 2 Reduced ferredoxin <=> 1-Hydroxy-2-methyl-2-butenyl 4-diphosphate + H2O + 2 Oxidized ferredoxin (R08689, EC 1.17.7.1). Catalysed by (E)-4-hydroxy-3-methylbut-2-enyl-diphosphate synthase: ispG (KV110_29840). Alternatively: 1-Hydroxy-2-methyl-2-butenyl 4-diphosphate + H2O + Oxidized flavodoxin <=> 2-C-Methyl-D-erythritol 2,4-cyclodiphosphate + Reduced flavodoxin (R10859, EC 1.17.7.3). Catalysed by (E)-4-hydroxy-3-methylbut-2-enyl-diphosphate synthase: ispG.
7. 1-Hydroxy-2-methyl-2-butenyl 4-diphosphate => Isopentenyl diphosphate. 1-Hydroxy-2-methyl-2-butenyl 4-diphosphate + 2 Reduced ferredoxin + 2 H+ <=> Isopentenyl diphosphate + 2 Oxidized ferredoxin + H2O (R05884, EC 1.17.7.4). Catalysed by 4-hydroxy-3-methylbut-2-en-1-yl diphosphate reductase: KV110_35280.
8. Isopentenyl diphosphate <=> Dimethylallyl diphosphate (R01123, EC 5.3.3.2). Catalysed by isopentenyl-diphosphate Delta-isomerase: idi (KV110_12985), idi (KV110_28265), fni (KV110_32265).

## C5 isoprenoid biosynthesis, mevalonate pathway (module M00095, complete in this genome)
1. Acetyl-CoA <=> Acetoacetyl-CoA. 2 Acetyl-CoA <=> CoA + Acetoacetyl-CoA (R00238, EC 2.3.1.9). Catalysed by acetyl-CoA C-acetyltransferase: KV110_03130, KV110_03185, KV110_03205, KV110_01930, KV110_06940, KV110_13370, KV110_13380, KV110_13600, KV110_23000, KV110_32360, KV110_35560, KV110_39685, KV110_39940, KV110_40870.
2. Acetoacetyl-CoA + Acetyl-CoA => (S)-3-Hydroxy-3-methylglutaryl-CoA. (S)-3-Hydroxy-3-methylglutaryl-CoA + CoA <=> Acetyl-CoA + H2O + Acetoacetyl-CoA (R01978, EC 2.3.3.10). Catalysed by hydroxymethylglutaryl-CoA synthase: KV110_32255.
3. (S)-3-Hydroxy-3-methylglutaryl-CoA => (R)-Mevalonate. (R)-Mevalonate + CoA + 2 NADP+ <=> (S)-3-Hydroxy-3-methylglutaryl-CoA + 2 NADPH + 2 H+ (R02082, EC 1.1.1.34). Catalysed by hydroxymethylglutaryl-CoA reductase (NADPH): KV110_32260.
4. (R)-Mevalonate => (R)-5-Phosphomevalonate. ATP + (R)-Mevalonate <=> ADP + (R)-5-Phosphomevalonate (R02245, EC 2.7.1.36). Catalysed by mevalonate kinase: mvk (KV110_32280).
5. (R)-5-Phosphomevalonate => (R)-5-Diphosphomevalonate. ATP + (R)-5-Phosphomevalonate <=> ADP + (R)-5-Diphosphomevalonate (R03245, EC 2.7.4.2). Catalysed by phosphomevalonate kinase: KV110_32270.
6. (R)-5-Diphosphomevalonate => Isopentenyl diphosphate. ATP + (R)-5-Diphosphomevalonate <=> ADP + Orthophosphate + Isopentenyl diphosphate + CO2 (R01121, EC 4.1.1.33). Catalysed by diphosphomevalonate decarboxylase: mvaD (KV110_32275).
7. Isopentenyl diphosphate <=> Dimethylallyl diphosphate. Reaction R01123 (idi, fni), as in step 8 of module M00096.

## C10-C20 isoprenoid biosynthesis, bacteria (module M00364, complete in this genome)
1. Dimethylallyl diphosphate + Isopentenyl diphosphate => Geranyl diphosphate. Dimethylallyl diphosphate + Isopentenyl diphosphate <=> Diphosphate + Geranyl diphosphate (R01658, EC 2.5.1.1). Catalysed by geranylgeranyl diphosphate synthase, type I: KV110_11580, KV110_17515, KV110_22640, KV110_32300.
2. Geranyl diphosphate + Isopentenyl diphosphate => trans,trans-Farnesyl diphosphate. Geranyl diphosphate + Isopentenyl diphosphate <=> Diphosphate + trans,trans-Farnesyl diphosphate (R02003, EC 2.5.1.10). Catalysed by geranylgeranyl diphosphate synthase, type I: KV110_11580, KV110_17515, KV110_22640, KV110_32300.
3. trans,trans-Farnesyl diphosphate + Isopentenyl diphosphate => Geranylgeranyl diphosphate. trans,trans-Farnesyl diphosphate + Isopentenyl diphosphate <=> Diphosphate + Geranylgeranyl diphosphate (R02061, EC 2.5.1.29). Catalysed by geranylgeranyl diphosphate synthase, type I: KV110_11580, KV110_17515, KV110_22640, KV110_32300.

## Further reactions
trans-Anhydromevalonate 5-phosphate => Isopentenyl phosphate. trans-Anhydromevalonate 5-phosphate <=> Isopentenyl phosphate + CO2 (R12895, EC 4.1.1.126). Catalysed by flavin prenyltransferase: KV110_16480, KV110_24290.
Geranyl diphosphate + Isopentenyl diphosphate => 2-cis,6-trans-Farnesyl diphosphate. Geranyl diphosphate + Isopentenyl diphosphate <=> 2-cis,6-trans-Farnesyl diphosphate + Diphosphate (R08528, EC 2.5.1.68). Catalysed by short-chain Z-isoprenyl diphosphate synthase: KV110_35440.
1-Hydroxy-2-methyl-2-butenyl 4-diphosphate => Dimethylallyl diphosphate. Dimethylallyl diphosphate + 2 Oxidized ferredoxin + H2O <=> 1-Hydroxy-2-methyl-2-butenyl 4-diphosphate + 2 Reduced ferredoxin + 2 H+ (R08210, EC 1.17.7.4). Catalysed by 4-hydroxy-3-methylbut-2-en-1-yl diphosphate reductase: KV110_35280.
trans,trans-Farnesyl diphosphate => di-trans,poly-cis-Undecaprenyl diphosphate. trans,trans-Farnesyl diphosphate + 8 Isopentenyl diphosphate <=> di-trans,poly-cis-Undecaprenyl diphosphate + 8 Diphosphate (R06447, EC 2.5.1.31). Catalysed by undecaprenyl diphosphate synthase: KV110_10260.

## Modules complete in this genome
C10-C20 isoprenoid biosynthesis, bacteria (M00364)
C10-C20 isoprenoid biosynthesis, archaea (M00365)
C5 isoprenoid biosynthesis, mevalonate pathway (M00095)
C5 isoprenoid biosynthesis, non-mevalonate pathway (M00096)
